Lipoprotein biosynthesis (diacylglyceryl transfer) in Spiribacter curvatus

Class: Protein modification. Proteins placed by automatic annotation (unreviewed entries).

Member: phosphatidylglycerol--prolipoprotein diacylglyceryl transferase (EC 2.5.1.145). Genes: lgt (SPICUR_09320, U5T5P7)
  L-cysteinyl-[prolipoprotein] + a 1,2-diacyl-sn-glycero-3-phospho-(1'-sn-glycerol) = an S-1,2-diacyl-sn-glyceryl-L-cysteinyl-[prolipoprotein] + sn-glycerol 1-phosphate + H(+) [RHEA:56712]
